Tnfaip1
Organism: Rattus norvegicus (translated from human by orthology)
Identifier: Q7TNY1
Protein name: BTB/POZ domain-containing adapter for CUL3-mediated RhoA degradation protein 2

Regulation collected from pathway and interaction resources:
Cul3 activates Tnfaip1 [HINT, IntAct, SIGNOR; PMID 33961781, 34591642, 25416956, 19782033]
A0A8I5ZQ88 acts on Tnfaip1 [HPRD, PhosphoPoint; PMID 7536959]
Csnk2a1 (Casein kinase II subunit alpha) activates Tnfaip1 [HPRD, PhosphoSite, SIGNOR, iPTMnet, phosphoELM; PMID 19851886]
Phosphorylation at Ser278 by Csnk2a1 [HPRD, PhosphoSite, phosphoELM]
Phosphorylation at Ser280 by Csnk2a1 [HPRD, PhosphoSite, SIGNOR, phosphoELM; PMID 19851886]; Csnk2a2 [SIGNOR; PMID 19851886]
Binding partners, no direction known: Armc7 [HuRI, IntAct; PMID 25416956, 32296183]; Csnk2b [HINT, Lit-BM-17; PMID 19851886, 31901862]; Exosc5 [HuRI, IntAct; PMID 25416956, 32296183]; Kctd10 [HINT, HuRI, IntAct, Lit-BM-17; PMID 22810651, 33961781, 32296183, 26186194]; Kctd13 [HINT, HuRI, IntAct; PMID 19615732, 33961781, 25416956, 32296183]; Polr1c [HuRI, IntAct; PMID 21988832, 25416956, 32296183]; Tnfaip1 [HPRD, HuRI, IntAct; PMID 11591653, 25416956, 32296183]; Zmynd19 [HuRI, IntAct; PMID 32296183]